Pathway: Aminobenzoate degradation - Acetobacter tropicalis
KEGG pathway ato00627
Organism: Acetobacter tropicalis (Prokaryotes > Bacteria > Alphaproteobacteria > Acetobacter)
The steps and any description are KEGG's general ones. This genome's genes are matched to them by orthology.
Class: Metabolism > Xenobiotics biodegradation and metabolism

[Reactions]
  4-Hydroxyphenylglyoxylate => 4-Hydroxybenzaldehyde. 4-Hydroxyphenylglyoxylate <=> 4-Hydroxybenzaldehyde + CO2 (R02672, EC 4.1.1.7). Catalysed by benzoylformate decarboxylase: CIW82_02200.
  alpha-Oxo-benzeneacetic acid => Benzaldehyde. alpha-Oxo-benzeneacetic acid <=> Benzaldehyde + CO2 (R01764, EC 4.1.1.7). Catalysed by benzoylformate decarboxylase: CIW82_02200.
  Benzonitrile => Benzoate. Benzonitrile + 2 H2O <=> Benzoate + Ammonia (R05591, EC 3.5.5.1). Catalysed by nitrilase: CIW82_03090.
  Benzamide => Benzoate. Benzamide + H2O <=> Benzoate + Ammonia (R05590, EC 3.5.1.4). Catalysed by amidase: CIW82_00720.
